ecModel_batch_improved (Yeast-Species-GEMs, ec_Lachancea_thermotolerans_GEM): Glycerophospholipid metabolism (part 8 of 8)
Organism: Lachancea thermotolerans
906 reactions and 34 genes.

797. MLCL (1-18:1, 2-16:1, 4-18:1):PC (1-18:1, 2-18:1) acyltransferase, mitochondrial membrane, EC 2.3.1.23
   monolysocardiolipin (1-18:1, 2-16:1, 4-18:1) + phosphatidylcholine (1-18:1, 2-18:1) → 1-acylglycerophosphocholine (18:1) + cardiolipin (1-18:1, 2-16:1, 3-18:1, 4-18:1)  (mitochondrial membrane)
   Genes: C5DJ90_LACTC

798. MLCL (1-16:0, 2-18:1, 4-18:1):PC (1-18:1, 2-16:1) acyltransferase, mitochondrial membrane (reversible), EC 2.3.1.23
   cardiolipin (1-16:0, 2-18:1, 3-16:1, 4-18:1) + 1-acylglycerophosphocholine (18:1) → monolysocardiolipin (1-16:0, 2-18:1, 4-18:1) + phosphatidylcholine (1-18:1, 2-16:1)  (mitochondrial membrane)
   Genes: C5DJ90_LACTC

799. MLCL (1-16:0, 2-18:1, 4-18:1):PC (1-16:0, 2-16:1) acyltransferase, mitochondrial membrane, EC 2.3.1.23
   monolysocardiolipin (1-16:0, 2-18:1, 4-18:1) + phosphatidylcholine (1-16:0, 2-16:1) → cardiolipin (1-16:0, 2-18:1, 3-16:1, 4-18:1) + 1-acylglycerophosphocholine (16:0)  (mitochondrial membrane)
   Genes: C5DJ90_LACTC

800. CL (1-16:0, 2-18:1, 3-16:1, 4-18:1) phospholipase (1-position), mitochondrial membrane, EC 3.5.1.-
   H2O + cardiolipin (1-16:0, 2-18:1, 3-16:1, 4-18:1) → H+ + palmitate + monolysocardiolipin (2-18:1, 3-16:1, 4-18:1)  (mitochondrial membrane)
   Genes: C5DIN7_LACTC

801. MLCL (1-16:0, 2-18:1, 4-18:1):PC (1-16:0, 2-16:1) acyltransferase, mitochondrial membrane (reversible), EC 2.3.1.23
   cardiolipin (1-16:0, 2-18:1, 3-16:1, 4-18:1) + 1-acylglycerophosphocholine (16:0) → monolysocardiolipin (1-16:0, 2-18:1, 4-18:1) + phosphatidylcholine (1-16:0, 2-16:1)  (mitochondrial membrane)
   Genes: C5DJ90_LACTC

802. MLCL (1-16:0, 2-18:1, 4-18:1):PC (1-16:1, 2-16:1) acyltransferase, mitochondrial membrane, EC 2.3.1.23
   monolysocardiolipin (1-16:0, 2-18:1, 4-18:1) + phosphatidylcholine (1-16:1, 2-16:1) → cardiolipin (1-16:0, 2-18:1, 3-16:1, 4-18:1) + 1-acylglycerophosphocholine (16:1)  (mitochondrial membrane)
   Genes: C5DJ90_LACTC

803. MLCL (1-16:0, 2-18:1, 4-18:1):PC (1-16:1, 2-16:1) acyltransferase, mitochondrial membrane (reversible), EC 2.3.1.23
   cardiolipin (1-16:0, 2-18:1, 3-16:1, 4-18:1) + 1-acylglycerophosphocholine (16:1) → monolysocardiolipin (1-16:0, 2-18:1, 4-18:1) + phosphatidylcholine (1-16:1, 2-16:1)  (mitochondrial membrane)
   Genes: C5DJ90_LACTC

804. MLCL (1-16:0, 2-18:1, 4-18:1):PC (1-18:0, 2-16:1) acyltransferase, mitochondrial membrane, EC 2.3.1.23
   monolysocardiolipin (1-16:0, 2-18:1, 4-18:1) + phosphatidylcholine (1-18:0, 2-16:1) → cardiolipin (1-16:0, 2-18:1, 3-16:1, 4-18:1) + 1-acylglycerophosphocholine (18:0)  (mitochondrial membrane)
   Genes: C5DJ90_LACTC

805. MLCL (1-16:0, 2-18:1, 4-18:1):PC (1-18:0, 2-16:1) acyltransferase, mitochondrial membrane (reversible), EC 2.3.1.23
   cardiolipin (1-16:0, 2-18:1, 3-16:1, 4-18:1) + 1-acylglycerophosphocholine (18:0) → monolysocardiolipin (1-16:0, 2-18:1, 4-18:1) + phosphatidylcholine (1-18:0, 2-16:1)  (mitochondrial membrane)
   Genes: C5DJ90_LACTC

806. MLCL (1-16:0, 2-18:1, 4-18:1):PC (1-18:1, 2-16:1) acyltransferase, mitochondrial membrane, EC 2.3.1.23
   monolysocardiolipin (1-16:0, 2-18:1, 4-18:1) + phosphatidylcholine (1-18:1, 2-16:1) → cardiolipin (1-16:0, 2-18:1, 3-16:1, 4-18:1) + 1-acylglycerophosphocholine (18:1)  (mitochondrial membrane)
   Genes: C5DJ90_LACTC

807. MLCL (1-16:0, 2-18:1, 4-18:1):PC (1-18:1, 2-18:1) acyltransferase, mitochondrial membrane (reversible), EC 2.3.1.23
   1-acylglycerophosphocholine (18:1) + cardiolipin (1-16:0, 2-18:1, 3-18:1, 4-18:1) → monolysocardiolipin (1-16:0, 2-18:1, 4-18:1) + phosphatidylcholine (1-18:1, 2-18:1)  (mitochondrial membrane)
   Genes: C5DJ90_LACTC

808. MLCL (1-16:0, 2-18:1, 4-18:1):PC (1-16:0, 2-18:1) acyltransferase, mitochondrial membrane, EC 2.3.1.23
   monolysocardiolipin (1-16:0, 2-18:1, 4-18:1) + phosphatidylcholine (1-16:0, 2-18:1) → 1-acylglycerophosphocholine (16:0) + cardiolipin (1-16:0, 2-18:1, 3-18:1, 4-18:1)  (mitochondrial membrane)
   Genes: C5DJ90_LACTC

809. MLCL (1-18:0, 2-16:1, 4-18:1):PC (1-16:0, 2-18:1) acyltransferase, mitochondrial membrane (reversible), EC 2.3.1.23
   1-acylglycerophosphocholine (16:0) + cardiolipin (1-18:0, 2-16:1, 3-18:1, 4-18:1) → monolysocardiolipin (1-18:0, 2-16:1, 4-18:1) + phosphatidylcholine (1-16:0, 2-18:1)  (mitochondrial membrane)
   Genes: C5DJ90_LACTC

810. MLCL (1-18:1, 2-16:1, 4-18:1):PC (1-16:0, 2-18:1) acyltransferase, mitochondrial membrane (reversible), EC 2.3.1.23
   1-acylglycerophosphocholine (16:0) + cardiolipin (1-18:1, 2-16:1, 3-18:1, 4-18:1) → monolysocardiolipin (1-18:1, 2-16:1, 4-18:1) + phosphatidylcholine (1-16:0, 2-18:1)  (mitochondrial membrane)
   Genes: C5DJ90_LACTC

811. MLCL (1-16:0, 2-18:1, 4-18:1):PC (1-16:0, 2-18:1) acyltransferase, mitochondrial membrane (reversible), EC 2.3.1.23
   1-acylglycerophosphocholine (16:0) + cardiolipin (1-16:0, 2-18:1, 3-18:1, 4-18:1) → monolysocardiolipin (1-16:0, 2-18:1, 4-18:1) + phosphatidylcholine (1-16:0, 2-18:1)  (mitochondrial membrane)
   Genes: C5DJ90_LACTC

812. MLCL (1-16:0, 2-18:1, 4-18:1):PC (1-16:1, 2-18:1) acyltransferase, mitochondrial membrane, EC 2.3.1.23
   monolysocardiolipin (1-16:0, 2-18:1, 4-18:1) + phosphatidylcholine (1-16:1, 2-18:1) → 1-acylglycerophosphocholine (16:1) + cardiolipin (1-16:0, 2-18:1, 3-18:1, 4-18:1)  (mitochondrial membrane)
   Genes: C5DJ90_LACTC

813. MLCL (1-18:0, 2-16:1, 4-18:1):PC (1-16:1, 2-18:1) acyltransferase, mitochondrial membrane (reversible), EC 2.3.1.23
   1-acylglycerophosphocholine (16:1) + cardiolipin (1-18:0, 2-16:1, 3-18:1, 4-18:1) → monolysocardiolipin (1-18:0, 2-16:1, 4-18:1) + phosphatidylcholine (1-16:1, 2-18:1)  (mitochondrial membrane)
   Genes: C5DJ90_LACTC

814. MLCL (1-16:1, 2-18:1, 4-18:1):PC (1-16:1, 2-18:1) acyltransferase, mitochondrial membrane, EC 2.3.1.23
   monolysocardiolipin (1-16:1, 2-18:1, 4-18:1) + phosphatidylcholine (1-16:1, 2-18:1) → 1-acylglycerophosphocholine (16:1) + cardiolipin (1-16:1, 2-18:1, 3-18:1, 4-18:1)  (mitochondrial membrane)
   Genes: C5DJ90_LACTC

815. MLCL (1-18:1, 2-16:1, 4-18:1):PC (1-16:1, 2-18:1) acyltransferase, mitochondrial membrane (reversible), EC 2.3.1.23
   1-acylglycerophosphocholine (16:1) + cardiolipin (1-18:1, 2-16:1, 3-18:1, 4-18:1) → monolysocardiolipin (1-18:1, 2-16:1, 4-18:1) + phosphatidylcholine (1-16:1, 2-18:1)  (mitochondrial membrane)
   Genes: C5DJ90_LACTC

816. MLCL (1-16:0, 2-18:1, 4-18:1):PC (1-16:1, 2-18:1) acyltransferase, mitochondrial membrane (reversible), EC 2.3.1.23
   1-acylglycerophosphocholine (16:1) + cardiolipin (1-16:0, 2-18:1, 3-18:1, 4-18:1) → monolysocardiolipin (1-16:0, 2-18:1, 4-18:1) + phosphatidylcholine (1-16:1, 2-18:1)  (mitochondrial membrane)
   Genes: C5DJ90_LACTC

817. MLCL (1-16:0, 2-18:1, 4-18:1):PC (1-18:1, 2-18:1) acyltransferase, mitochondrial membrane, EC 2.3.1.23
   monolysocardiolipin (1-16:0, 2-18:1, 4-18:1) + phosphatidylcholine (1-18:1, 2-18:1) → 1-acylglycerophosphocholine (18:1) + cardiolipin (1-16:0, 2-18:1, 3-18:1, 4-18:1)  (mitochondrial membrane)
   Genes: C5DJ90_LACTC

818. MLCL (1-16:1, 2-18:1, 4-18:1):PC (1-18:1, 2-18:1) acyltransferase, mitochondrial membrane (reversible), EC 2.3.1.23
   1-acylglycerophosphocholine (18:1) + cardiolipin (1-16:1, 2-18:1, 3-18:1, 4-18:1) → monolysocardiolipin (1-16:1, 2-18:1, 4-18:1) + phosphatidylcholine (1-18:1, 2-18:1)  (mitochondrial membrane)
   Genes: C5DJ90_LACTC

819. MLCL (1-16:1, 2-18:1, 4-18:1):PC (1-18:1, 2-18:1) acyltransferase, mitochondrial membrane, EC 2.3.1.23
   monolysocardiolipin (1-16:1, 2-18:1, 4-18:1) + phosphatidylcholine (1-18:1, 2-18:1) → 1-acylglycerophosphocholine (18:1) + cardiolipin (1-16:1, 2-18:1, 3-18:1, 4-18:1)  (mitochondrial membrane)
   Genes: C5DJ90_LACTC

820. MLCL (1-16:1, 2-18:1, 4-18:1):PC (1-16:0, 2-18:1) acyltransferase, mitochondrial membrane (reversible), EC 2.3.1.23
   1-acylglycerophosphocholine (16:0) + cardiolipin (1-16:1, 2-18:1, 3-18:1, 4-18:1) → monolysocardiolipin (1-16:1, 2-18:1, 4-18:1) + phosphatidylcholine (1-16:0, 2-18:1)  (mitochondrial membrane)
   Genes: C5DJ90_LACTC

821. MLCL (1-16:1, 2-18:1, 4-18:1):PC (1-16:1, 2-18:1) acyltransferase, mitochondrial membrane (reversible), EC 2.3.1.23
   1-acylglycerophosphocholine (16:1) + cardiolipin (1-16:1, 2-18:1, 3-18:1, 4-18:1) → monolysocardiolipin (1-16:1, 2-18:1, 4-18:1) + phosphatidylcholine (1-16:1, 2-18:1)  (mitochondrial membrane)
   Genes: C5DJ90_LACTC

822. MLCL (1-16:1, 2-18:1, 4-18:1):PC (1-18:0, 2-18:1) acyltransferase, mitochondrial membrane (reversible), EC 2.3.1.23
   1-acylglycerophosphocholine (18:0) + cardiolipin (1-16:1, 2-18:1, 3-18:1, 4-18:1) → monolysocardiolipin (1-16:1, 2-18:1, 4-18:1) + phosphatidylcholine (1-18:0, 2-18:1)  (mitochondrial membrane)
   Genes: C5DJ90_LACTC

823. MLCL (1-16:0, 2-18:1, 4-18:1):PC (1-18:0, 2-18:1) acyltransferase, mitochondrial membrane (reversible), EC 2.3.1.23
   1-acylglycerophosphocholine (18:0) + cardiolipin (1-16:0, 2-18:1, 3-18:1, 4-18:1) → monolysocardiolipin (1-16:0, 2-18:1, 4-18:1) + phosphatidylcholine (1-18:0, 2-18:1)  (mitochondrial membrane)
   Genes: C5DJ90_LACTC

824. CL (1-16:0, 2-16:1, 3-16:0, 4-16:1) phospholipase (3-position), mitochondrial membrane, EC 3.5.1.-
   H2O + cardiolipin (1-16:0, 2-16:1, 3-16:0, 4-16:1) → H+ + palmitate + monolysocardiolipin (1-16:0, 2-16:1, 4-16:1)  (mitochondrial membrane)
   Genes: C5DIN7_LACTC

825. CL synthase (1-16:1, 2-16:1, 3-16:0, 4-16:1), mitochondrial membrane, EC 2.7.8.41
   CDP-diacylglycerol (1-16:1, 2-16:1) + phosphatidylglycerol (1-16:0, 2-16:1) → H+ + CMP + cardiolipin (1-16:1, 2-16:1, 3-16:0, 4-16:1)  (mitochondrial membrane)
   Genes: C5E243_LACTC

826. CL synthase (1-18:0, 2-16:1, 3-16:0, 4-16:1), mitochondrial membrane, EC 2.7.8.41
   CDP-diacylglycerol (1-18:0, 2-16:1) + phosphatidylglycerol (1-16:0, 2-16:1) → H+ + CMP + cardiolipin (1-18:0, 2-16:1, 3-16:0, 4-16:1)  (mitochondrial membrane)
   Genes: C5E243_LACTC

827. CL (1-18:0, 2-16:1, 3-16:0, 4-16:1) phospholipase (1-position), mitochondrial membrane, EC 3.5.1.-
   H2O + cardiolipin (1-18:0, 2-16:1, 3-16:0, 4-16:1) → H+ + monolysocardiolipin (2-16:1, 3-16:0, 4-16:1) + stearate  (mitochondrial membrane)
   Genes: C5DIN7_LACTC

828. CL (1-18:0, 2-16:1, 3-16:0, 4-16:1) phospholipase (3-position), mitochondrial membrane, EC 3.5.1.-
   H2O + cardiolipin (1-18:0, 2-16:1, 3-16:0, 4-16:1) → H+ + palmitate + monolysocardiolipin (1-18:0, 2-16:1, 4-16:1)  (mitochondrial membrane)
   Genes: C5DIN7_LACTC

829. CL synthase (1-18:1, 2-16:1, 3-16:0, 4-16:1), mitochondrial membrane, EC 2.7.8.41
   CDP-diacylglycerol (1-18:1, 2-16:1) + phosphatidylglycerol (1-16:0, 2-16:1) → H+ + CMP + cardiolipin (1-18:1, 2-16:1, 3-16:0, 4-16:1)  (mitochondrial membrane)
   Genes: C5E243_LACTC

830. CL synthase (1-16:0, 2-18:1, 3-16:0, 4-16:1), mitochondrial membrane, EC 2.7.8.41
   CDP-diacylglycerol (1-16:0, 2-18:1) + phosphatidylglycerol (1-16:0, 2-16:1) → H+ + CMP + cardiolipin (1-16:0, 2-18:1, 3-16:0, 4-16:1)  (mitochondrial membrane)
   Genes: C5E243_LACTC

831. CL (1-16:0, 2-18:1, 3-16:0, 4-16:1) phospholipase (1-position), mitochondrial membrane, EC 3.5.1.-
   H2O + cardiolipin (1-16:0, 2-18:1, 3-16:0, 4-16:1) → H+ + palmitate + monolysocardiolipin (2-18:1, 3-16:0, 4-16:1)  (mitochondrial membrane)
   Genes: C5DIN7_LACTC

832. CL (1-16:0, 2-18:1, 3-16:0, 4-16:1) phospholipase (3-position), mitochondrial membrane, EC 3.5.1.-
   H2O + cardiolipin (1-16:0, 2-18:1, 3-16:0, 4-16:1) → H+ + palmitate + monolysocardiolipin (1-16:0, 2-18:1, 4-16:1)  (mitochondrial membrane)
   Genes: C5DIN7_LACTC

833. CL synthase (1-16:1, 2-18:1, 3-16:0, 4-16:1), mitochondrial membrane, EC 2.7.8.41
   CDP-diacylglycerol (1-16:1, 2-18:1) + phosphatidylglycerol (1-16:0, 2-16:1) → H+ + CMP + cardiolipin (1-16:1, 2-18:1, 3-16:0, 4-16:1)  (mitochondrial membrane)
   Genes: C5E243_LACTC

834. PG phospholipase C (1-16:0, 2-16:1), mitochondrial membrane, EC 3.1.4.-
   H2O + phosphatidylglycerol (1-16:0, 2-16:1) → H+ + glycerol 3-phosphate + diglyceride (1-16:0, 2-16:1)  (mitochondrial membrane)
   Genes: C5E2D8_LACTC

835. phosphatidylglycerolphosphate synthase (1-16:0, 2-16:1), mitochondrial membrane (No1)
   CDP-diacylglycerol (1-16:0, 2-16:1) [mitochondrial membrane] + glycerol 3-phosphate [mitochondrial membrane] + 0.00011871 prot_C5E3D3 [cytoplasm] → H+ [mitochondrial membrane] + CMP [mitochondrial membrane] + 3-(3-sn-phosphatidyl)-sn-glycerol 1-phosphate (1-16:0, 2-16:1) [mitochondrial membrane]
   Genes: C5E3D3_LACTC

836. phosphatidylglycerolphosphate synthase (1-16:1, 2-16:1), mitochondrial membrane (No1)
   CDP-diacylglycerol (1-16:1, 2-16:1) [mitochondrial membrane] + glycerol 3-phosphate [mitochondrial membrane] + 0.00011871 prot_C5E3D3 [cytoplasm] → H+ [mitochondrial membrane] + CMP [mitochondrial membrane] + 3-(3-sn-phosphatidyl)-sn-glycerol 1-phosphate (1-16:1, 2-16:1) [mitochondrial membrane]
   Genes: C5E3D3_LACTC

837. PGP phosphatase (1-16:1, 2-16:1), mitochondrial membrane, EC 3.1.3.27
   3-(3-sn-phosphatidyl)-sn-glycerol 1-phosphate (1-16:1, 2-16:1) + H2O → phosphate + phosphatidylglycerol (1-16:1, 2-16:1)  (mitochondrial membrane)
   Genes: C5DH98_LACTC

838. CL synthase (1-16:0, 2-16:1, 3-16:1, 4-16:1), mitochondrial membrane, EC 2.7.8.41
   CDP-diacylglycerol (1-16:0, 2-16:1) + phosphatidylglycerol (1-16:1, 2-16:1) → H+ + CMP + cardiolipin (1-16:0, 2-16:1, 3-16:1, 4-16:1)  (mitochondrial membrane)
   Genes: C5E243_LACTC

839. CL synthase (1-16:1, 2-16:1, 3-16:1, 4-16:1), mitochondrial membrane, EC 2.7.8.41
   CDP-diacylglycerol (1-16:1, 2-16:1) + phosphatidylglycerol (1-16:1, 2-16:1) → H+ + CMP + cardiolipin (1-16:1, 2-16:1, 3-16:1, 4-16:1)  (mitochondrial membrane)
   Genes: C5E243_LACTC

840. CL synthase (1-18:0, 2-16:1, 3-16:1, 4-16:1), mitochondrial membrane, EC 2.7.8.41
   CDP-diacylglycerol (1-18:0, 2-16:1) + phosphatidylglycerol (1-16:1, 2-16:1) → H+ + CMP + cardiolipin (1-18:0, 2-16:1, 3-16:1, 4-16:1)  (mitochondrial membrane)
   Genes: C5E243_LACTC

841. CL synthase (1-18:1, 2-16:1, 3-16:1, 4-16:1), mitochondrial membrane, EC 2.7.8.41
   CDP-diacylglycerol (1-18:1, 2-16:1) + phosphatidylglycerol (1-16:1, 2-16:1) → H+ + CMP + cardiolipin (1-18:1, 2-16:1, 3-16:1, 4-16:1)  (mitochondrial membrane)
   Genes: C5E243_LACTC

842. CL synthase (1-16:0, 2-18:1, 3-16:1, 4-16:1), mitochondrial membrane, EC 2.7.8.41
   CDP-diacylglycerol (1-16:0, 2-18:1) + phosphatidylglycerol (1-16:1, 2-16:1) → H+ + CMP + cardiolipin (1-16:0, 2-18:1, 3-16:1, 4-16:1)  (mitochondrial membrane)
   Genes: C5E243_LACTC

843. CL synthase (1-16:1, 2-18:1, 3-16:1, 4-16:1), mitochondrial membrane, EC 2.7.8.41
   CDP-diacylglycerol (1-16:1, 2-18:1) + phosphatidylglycerol (1-16:1, 2-16:1) → H+ + CMP + cardiolipin (1-16:1, 2-18:1, 3-16:1, 4-16:1)  (mitochondrial membrane)
   Genes: C5E243_LACTC

844. PG phospholipase C (1-16:1, 2-16:1), mitochondrial membrane, EC 3.1.4.-
   H2O + phosphatidylglycerol (1-16:1, 2-16:1) → H+ + glycerol 3-phosphate + diglyceride (1-16:1, 2-16:1)  (mitochondrial membrane)
   Genes: C5E2D8_LACTC

845. phosphatidylglycerolphosphate synthase (1-18:0, 2-16:1), mitochondrial membrane (No1)
   CDP-diacylglycerol (1-18:0, 2-16:1) [mitochondrial membrane] + glycerol 3-phosphate [mitochondrial membrane] + 0.00011871 prot_C5E3D3 [cytoplasm] → H+ [mitochondrial membrane] + CMP [mitochondrial membrane] + 3-(3-sn-phosphatidyl)-sn-glycerol 1-phosphate (1-18:0, 2-16:1) [mitochondrial membrane]
   Genes: C5E3D3_LACTC

846. PGP phosphatase (1-18:0, 2-16:1), mitochondrial membrane, EC 3.1.3.27
   3-(3-sn-phosphatidyl)-sn-glycerol 1-phosphate (1-18:0, 2-16:1) + H2O → phosphate + phosphatidylglycerol (1-18:0, 2-16:1)  (mitochondrial membrane)
   Genes: C5DH98_LACTC

847. CL synthase (1-16:0, 2-16:1, 3-18:0, 4-16:1), mitochondrial membrane, EC 2.7.8.41
   CDP-diacylglycerol (1-16:0, 2-16:1) + phosphatidylglycerol (1-18:0, 2-16:1) → H+ + CMP + cardiolipin (1-16:0, 2-16:1, 3-18:0, 4-16:1)  (mitochondrial membrane)
   Genes: C5E243_LACTC

848. CL (1-16:0, 2-16:1, 3-18:0, 4-16:1) phospholipase (1-position), mitochondrial membrane, EC 3.5.1.-
   H2O + cardiolipin (1-16:0, 2-16:1, 3-18:0, 4-16:1) → H+ + palmitate + monolysocardiolipin (2-16:1, 3-18:0, 4-16:1)  (mitochondrial membrane)
   Genes: C5DIN7_LACTC

849. CL (1-16:0, 2-16:1, 3-18:0, 4-16:1) phospholipase (3-position), mitochondrial membrane, EC 3.5.1.-
   H2O + cardiolipin (1-16:0, 2-16:1, 3-18:0, 4-16:1) → H+ + stearate + monolysocardiolipin (1-16:0, 2-16:1, 4-16:1)  (mitochondrial membrane)
   Genes: C5DIN7_LACTC

850. CL synthase (1-16:1, 2-16:1, 3-18:0, 4-16:1), mitochondrial membrane, EC 2.7.8.41
   CDP-diacylglycerol (1-16:1, 2-16:1) + phosphatidylglycerol (1-18:0, 2-16:1) → H+ + CMP + cardiolipin (1-16:1, 2-16:1, 3-18:0, 4-16:1)  (mitochondrial membrane)
   Genes: C5E243_LACTC

851. CL synthase (1-18:0, 2-16:1, 3-18:0, 4-16:1), mitochondrial membrane, EC 2.7.8.41
   CDP-diacylglycerol (1-18:0, 2-16:1) + phosphatidylglycerol (1-18:0, 2-16:1) → H+ + CMP + cardiolipin (1-18:0, 2-16:1, 3-18:0, 4-16:1)  (mitochondrial membrane)
   Genes: C5E243_LACTC

852. CL (1-18:0, 2-16:1, 3-18:0, 4-16:1) phospholipase (1-position), mitochondrial membrane, EC 3.5.1.-
   H2O + cardiolipin (1-18:0, 2-16:1, 3-18:0, 4-16:1) → H+ + monolysocardiolipin (2-16:1, 3-18:0, 4-16:1) + stearate  (mitochondrial membrane)
   Genes: C5DIN7_LACTC

853. CL (1-18:0, 2-16:1, 3-18:0, 4-16:1) phospholipase (3-position), mitochondrial membrane, EC 3.5.1.-
   H2O + cardiolipin (1-18:0, 2-16:1, 3-18:0, 4-16:1) → H+ + stearate + monolysocardiolipin (1-18:0, 2-16:1, 4-16:1)  (mitochondrial membrane)
   Genes: C5DIN7_LACTC

854. CL synthase (1-18:1, 2-16:1, 3-18:0, 4-16:1), mitochondrial membrane, EC 2.7.8.41
   CDP-diacylglycerol (1-18:1, 2-16:1) + phosphatidylglycerol (1-18:0, 2-16:1) → H+ + CMP + cardiolipin (1-18:1, 2-16:1, 3-18:0, 4-16:1)  (mitochondrial membrane)
   Genes: C5E243_LACTC

855. CL synthase (1-16:0, 2-18:1, 3-18:0, 4-16:1), mitochondrial membrane, EC 2.7.8.41
   CDP-diacylglycerol (1-16:0, 2-18:1) + phosphatidylglycerol (1-18:0, 2-16:1) → H+ + CMP + cardiolipin (1-16:0, 2-18:1, 3-18:0, 4-16:1)  (mitochondrial membrane)
   Genes: C5E243_LACTC

856. CL (1-16:0, 2-18:1, 3-18:0, 4-16:1) phospholipase (1-position), mitochondrial membrane, EC 3.5.1.-
   H2O + cardiolipin (1-16:0, 2-18:1, 3-18:0, 4-16:1) → H+ + palmitate + monolysocardiolipin (2-18:1, 3-18:0, 4-16:1)  (mitochondrial membrane)
   Genes: C5DIN7_LACTC

857. CL (1-16:0, 2-18:1, 3-18:0, 4-16:1) phospholipase (3-position), mitochondrial membrane, EC 3.5.1.-
   H2O + cardiolipin (1-16:0, 2-18:1, 3-18:0, 4-16:1) → H+ + stearate + monolysocardiolipin (1-16:0, 2-18:1, 4-16:1)  (mitochondrial membrane)
   Genes: C5DIN7_LACTC

858. CL synthase (1-16:1, 2-18:1, 3-18:0, 4-16:1), mitochondrial membrane, EC 2.7.8.41
   CDP-diacylglycerol (1-16:1, 2-18:1) + phosphatidylglycerol (1-18:0, 2-16:1) → H+ + CMP + cardiolipin (1-16:1, 2-18:1, 3-18:0, 4-16:1)  (mitochondrial membrane)
   Genes: C5E243_LACTC

859. PG phospholipase C (1-18:0, 2-16:1), mitochondrial membrane, EC 3.1.4.-
   H2O + phosphatidylglycerol (1-18:0, 2-16:1) → H+ + glycerol 3-phosphate + diglyceride (1-18:0, 2-16:1)  (mitochondrial membrane)
   Genes: C5E2D8_LACTC

860. phosphatidylglycerolphosphate synthase (1-18:1, 2-16:1), mitochondrial membrane (No1)
   CDP-diacylglycerol (1-18:1, 2-16:1) [mitochondrial membrane] + glycerol 3-phosphate [mitochondrial membrane] + 0.00011871 prot_C5E3D3 [cytoplasm] → H+ [mitochondrial membrane] + CMP [mitochondrial membrane] + 3-(3-sn-phosphatidyl)-sn-glycerol 1-phosphate (1-18:1, 2-16:1) [mitochondrial membrane]
   Genes: C5E3D3_LACTC

861. PGP phosphatase (1-18:1, 2-16:1), mitochondrial membrane, EC 3.1.3.27
   3-(3-sn-phosphatidyl)-sn-glycerol 1-phosphate (1-18:1, 2-16:1) + H2O → phosphate + phosphatidylglycerol (1-18:1, 2-16:1)  (mitochondrial membrane)
   Genes: C5DH98_LACTC

862. CL synthase (1-16:0, 2-16:1, 3-18:1, 4-16:1), mitochondrial membrane, EC 2.7.8.41
   CDP-diacylglycerol (1-16:0, 2-16:1) + phosphatidylglycerol (1-18:1, 2-16:1) → H+ + CMP + cardiolipin (1-16:0, 2-16:1, 3-18:1, 4-16:1)  (mitochondrial membrane)
   Genes: C5E243_LACTC

863. CL synthase (1-16:1, 2-16:1, 3-18:1, 4-16:1), mitochondrial membrane, EC 2.7.8.41
   CDP-diacylglycerol (1-16:1, 2-16:1) + phosphatidylglycerol (1-18:1, 2-16:1) → H+ + CMP + cardiolipin (1-16:1, 2-16:1, 3-18:1, 4-16:1)  (mitochondrial membrane)
   Genes: C5E243_LACTC

864. CL synthase (1-18:0, 2-16:1, 3-18:1, 4-16:1), mitochondrial membrane, EC 2.7.8.41
   CDP-diacylglycerol (1-18:0, 2-16:1) + phosphatidylglycerol (1-18:1, 2-16:1) → H+ + CMP + cardiolipin (1-18:0, 2-16:1, 3-18:1, 4-16:1)  (mitochondrial membrane)
   Genes: C5E243_LACTC

865. CL synthase (1-18:1, 2-16:1, 3-18:1, 4-16:1), mitochondrial membrane, EC 2.7.8.41
   CDP-diacylglycerol (1-18:1, 2-16:1) + phosphatidylglycerol (1-18:1, 2-16:1) → H+ + CMP + cardiolipin (1-18:1, 2-16:1, 3-18:1, 4-16:1)  (mitochondrial membrane)
   Genes: C5E243_LACTC

866. CL synthase (1-16:0, 2-18:1, 3-18:1, 4-16:1), mitochondrial membrane, EC 2.7.8.41
   CDP-diacylglycerol (1-16:0, 2-18:1) + phosphatidylglycerol (1-18:1, 2-16:1) → H+ + CMP + cardiolipin (1-16:0, 2-18:1, 3-18:1, 4-16:1)  (mitochondrial membrane)
   Genes: C5E243_LACTC

867. CL synthase (1-16:1, 2-18:1, 3-18:1, 4-16:1), mitochondrial membrane, EC 2.7.8.41
   CDP-diacylglycerol (1-16:1, 2-18:1) + phosphatidylglycerol (1-18:1, 2-16:1) → H+ + CMP + cardiolipin (1-16:1, 2-18:1, 3-18:1, 4-16:1)  (mitochondrial membrane)
   Genes: C5E243_LACTC

868. PG phospholipase C (1-18:1, 2-16:1), mitochondrial membrane, EC 3.1.4.-
   H2O + phosphatidylglycerol (1-18:1, 2-16:1) → H+ + glycerol 3-phosphate + diglyceride (1-18:1, 2-16:1)  (mitochondrial membrane)
   Genes: C5E2D8_LACTC

869. phosphatidylglycerolphosphate synthase (1-16:0, 2-18:1), mitochondrial membrane (No1)
   CDP-diacylglycerol (1-16:0, 2-18:1) [mitochondrial membrane] + glycerol 3-phosphate [mitochondrial membrane] + 0.00011871 prot_C5E3D3 [cytoplasm] → H+ [mitochondrial membrane] + CMP [mitochondrial membrane] + 3-(3-sn-phosphatidyl)-sn-glycerol 1-phosphate (1-16:0, 2-18:1) [mitochondrial membrane]
   Genes: C5E3D3_LACTC

870. PGP phosphatase (1-16:0, 2-18:1), mitochondrial membrane, EC 3.1.3.27
   3-(3-sn-phosphatidyl)-sn-glycerol 1-phosphate (1-16:0, 2-18:1) + H2O → phosphate + phosphatidylglycerol (1-16:0, 2-18:1)  (mitochondrial membrane)
   Genes: C5DH98_LACTC

871. CL synthase (1-16:0, 2-16:1, 3-16:0, 4-18:1), mitochondrial membrane, EC 2.7.8.41
   CDP-diacylglycerol (1-16:0, 2-16:1) + phosphatidylglycerol (1-16:0, 2-18:1) → H+ + CMP + cardiolipin (1-16:0, 2-16:1, 3-16:0, 4-18:1)  (mitochondrial membrane)
   Genes: C5E243_LACTC

872. CL (1-16:0, 2-16:1, 3-16:0, 4-18:1) phospholipase (1-position), mitochondrial membrane, EC 3.5.1.-
   H2O + cardiolipin (1-16:0, 2-16:1, 3-16:0, 4-18:1) → H+ + palmitate + monolysocardiolipin (2-16:1, 3-16:0, 4-18:1)  (mitochondrial membrane)
   Genes: C5DIN7_LACTC

873. CL (1-16:0, 2-16:1, 3-16:0, 4-18:1) phospholipase (3-position), mitochondrial membrane, EC 3.5.1.-
   H2O + cardiolipin (1-16:0, 2-16:1, 3-16:0, 4-18:1) → H+ + palmitate + monolysocardiolipin (1-16:0, 2-16:1, 4-18:1)  (mitochondrial membrane)
   Genes: C5DIN7_LACTC

874. CL synthase (1-16:1, 2-16:1, 3-16:0, 4-18:1), mitochondrial membrane, EC 2.7.8.41
   CDP-diacylglycerol (1-16:1, 2-16:1) + phosphatidylglycerol (1-16:0, 2-18:1) → H+ + CMP + cardiolipin (1-16:1, 2-16:1, 3-16:0, 4-18:1)  (mitochondrial membrane)
   Genes: C5E243_LACTC

875. CL synthase (1-18:0, 2-16:1, 3-16:0, 4-18:1), mitochondrial membrane, EC 2.7.8.41
   CDP-diacylglycerol (1-18:0, 2-16:1) + phosphatidylglycerol (1-16:0, 2-18:1) → H+ + CMP + cardiolipin (1-18:0, 2-16:1, 3-16:0, 4-18:1)  (mitochondrial membrane)
   Genes: C5E243_LACTC

876. CL (1-18:0, 2-16:1, 3-16:0, 4-18:1) phospholipase (1-position), mitochondrial membrane, EC 3.5.1.-
   H2O + cardiolipin (1-18:0, 2-16:1, 3-16:0, 4-18:1) → H+ + monolysocardiolipin (2-16:1, 3-16:0, 4-18:1) + stearate  (mitochondrial membrane)
   Genes: C5DIN7_LACTC

877. CL (1-18:0, 2-16:1, 3-16:0, 4-18:1) phospholipase (3-position), mitochondrial membrane, EC 3.5.1.-
   H2O + cardiolipin (1-18:0, 2-16:1, 3-16:0, 4-18:1) → H+ + palmitate + monolysocardiolipin (1-18:0, 2-16:1, 4-18:1)  (mitochondrial membrane)
   Genes: C5DIN7_LACTC

878. CL synthase (1-18:1, 2-16:1, 3-16:0, 4-18:1), mitochondrial membrane, EC 2.7.8.41
   CDP-diacylglycerol (1-18:1, 2-16:1) + phosphatidylglycerol (1-16:0, 2-18:1) → H+ + CMP + cardiolipin (1-18:1, 2-16:1, 3-16:0, 4-18:1)  (mitochondrial membrane)
   Genes: C5E243_LACTC

879. CL synthase (1-16:0, 2-18:1, 3-16:0, 4-18:1), mitochondrial membrane, EC 2.7.8.41
   CDP-diacylglycerol (1-16:0, 2-18:1) + phosphatidylglycerol (1-16:0, 2-18:1) → H+ + CMP + cardiolipin (1-16:0, 2-18:1, 3-16:0, 4-18:1)  (mitochondrial membrane)
   Genes: C5E243_LACTC

880. CL (1-16:0, 2-18:1, 3-16:0, 4-18:1) phospholipase (1-position), mitochondrial membrane, EC 3.5.1.-
   H2O + cardiolipin (1-16:0, 2-18:1, 3-16:0, 4-18:1) → H+ + palmitate + monolysocardiolipin (2-18:1, 3-16:0, 4-18:1)  (mitochondrial membrane)
   Genes: C5DIN7_LACTC

881. CL (1-16:0, 2-18:1, 3-16:0, 4-18:1) phospholipase (3-position), mitochondrial membrane, EC 3.5.1.-
   H2O + cardiolipin (1-16:0, 2-18:1, 3-16:0, 4-18:1) → H+ + palmitate + monolysocardiolipin (1-16:0, 2-18:1, 4-18:1)  (mitochondrial membrane)
   Genes: C5DIN7_LACTC

882. CL synthase (1-16:1, 2-18:1, 3-16:0, 4-18:1), mitochondrial membrane, EC 2.7.8.41
   CDP-diacylglycerol (1-16:1, 2-18:1) + phosphatidylglycerol (1-16:0, 2-18:1) → H+ + CMP + cardiolipin (1-16:1, 2-18:1, 3-16:0, 4-18:1)  (mitochondrial membrane)
   Genes: C5E243_LACTC

883. PG phospholipase C (1-16:0, 2-18:1), mitochondrial membrane, EC 3.1.4.-
   H2O + phosphatidylglycerol (1-16:0, 2-18:1) → H+ + glycerol 3-phosphate + diglyceride (1-16:0, 2-18:1)  (mitochondrial membrane)
   Genes: C5E2D8_LACTC

884. phosphatidylglycerolphosphate synthase (1-16:1, 2-18:1), mitochondrial membrane (No1)
   CDP-diacylglycerol (1-16:1, 2-18:1) [mitochondrial membrane] + glycerol 3-phosphate [mitochondrial membrane] + 0.00011871 prot_C5E3D3 [cytoplasm] → H+ [mitochondrial membrane] + CMP [mitochondrial membrane] + 3-(3-sn-phosphatidyl)-sn-glycerol 1-phosphate (1-16:1, 2-18:1) [mitochondrial membrane]
   Genes: C5E3D3_LACTC

885. PGP phosphatase (1-16:1, 2-18:1), mitochondrial membrane, EC 3.1.3.27
   3-(3-sn-phosphatidyl)-sn-glycerol 1-phosphate (1-16:1, 2-18:1) + H2O → phosphate + phosphatidylglycerol (1-16:1, 2-18:1)  (mitochondrial membrane)
   Genes: C5DH98_LACTC

886. CL synthase (1-16:0, 2-16:1, 3-16:1, 4-18:1), mitochondrial membrane, EC 2.7.8.41
   CDP-diacylglycerol (1-16:0, 2-16:1) + phosphatidylglycerol (1-16:1, 2-18:1) → H+ + CMP + cardiolipin (1-16:0, 2-16:1, 3-16:1, 4-18:1)  (mitochondrial membrane)
   Genes: C5E243_LACTC

887. CL synthase (1-16:1, 2-16:1, 3-16:1, 4-18:1), mitochondrial membrane, EC 2.7.8.41
   CDP-diacylglycerol (1-16:1, 2-16:1) + phosphatidylglycerol (1-16:1, 2-18:1) → H+ + CMP + cardiolipin (1-16:1, 2-16:1, 3-16:1, 4-18:1)  (mitochondrial membrane)
   Genes: C5E243_LACTC

888. CL synthase (1-18:0, 2-16:1, 3-16:1, 4-18:1), mitochondrial membrane, EC 2.7.8.41
   CDP-diacylglycerol (1-18:0, 2-16:1) + phosphatidylglycerol (1-16:1, 2-18:1) → H+ + CMP + cardiolipin (1-18:0, 2-16:1, 3-16:1, 4-18:1)  (mitochondrial membrane)
   Genes: C5E243_LACTC

889. CL synthase (1-18:1, 2-16:1, 3-16:1, 4-18:1), mitochondrial membrane, EC 2.7.8.41
   CDP-diacylglycerol (1-18:1, 2-16:1) + phosphatidylglycerol (1-16:1, 2-18:1) → H+ + CMP + cardiolipin (1-18:1, 2-16:1, 3-16:1, 4-18:1)  (mitochondrial membrane)
   Genes: C5E243_LACTC

890. CL synthase (1-16:0, 2-18:1, 3-16:1, 4-18:1), mitochondrial membrane, EC 2.7.8.41
   CDP-diacylglycerol (1-16:0, 2-18:1) + phosphatidylglycerol (1-16:1, 2-18:1) → H+ + CMP + cardiolipin (1-16:0, 2-18:1, 3-16:1, 4-18:1)  (mitochondrial membrane)
   Genes: C5E243_LACTC

891. CL synthase (1-16:1, 2-18:1, 3-16:1, 4-18:1), mitochondrial membrane, EC 2.7.8.41
   CDP-diacylglycerol (1-16:1, 2-18:1) + phosphatidylglycerol (1-16:1, 2-18:1) → H+ + CMP + cardiolipin (1-16:1, 2-18:1, 3-16:1, 4-18:1)  (mitochondrial membrane)
   Genes: C5E243_LACTC

892. PG phospholipase C (1-16:1, 2-18:1), mitochondrial membrane, EC 3.1.4.-
   H2O + phosphatidylglycerol (1-16:1, 2-18:1) → H+ + glycerol 3-phosphate + diglyceride (1-16:1, 2-18:1)  (mitochondrial membrane)
   Genes: C5E2D8_LACTC

893. glycerol-3-phosphate dehydrogenase (fad) (No1)
   FAD [mitochondrion] + glycerol 3-phosphate [mitochondrion] + 7.6628e-05 prot_C5DH26 [cytoplasm] → dihydroxyacetone phosphate [mitochondrion] + FADH2 [mitochondrion]
   Genes: C5DH26_LACTC

894. glycerol-3-phosphate dehydrogenase (NAD) (No1)
   dihydroxyacetone phosphate [mitochondrion] + H+ [mitochondrion] + NADH [mitochondrion] + 7.1225e-07 prot_C5DKQ4 [cytoplasm] → glycerol 3-phosphate [mitochondrion] + NAD [mitochondrion]
   Genes: C5DKQ4_LACTC

895. CDP-diacylglycerol synthase (1-16:0, 2-16:1), mitochondrial membrane (No1)
   phosphatidate (1-16:0, 2-16:1) [mitochondrial membrane] + CTP [mitochondrial membrane] + H+ [mitochondrial membrane] + 3.1141e-05 prot_C5DEG2 [cytoplasm] → diphosphate [mitochondrial membrane] + CDP-diacylglycerol (1-16:0, 2-16:1) [mitochondrial membrane]
   Genes: C5DEG2_LACTC

896. CDP-diacylglycerol synthase (1-16:0, 2-16:1), mitochondrial membrane (reversible) (No1)
   diphosphate [mitochondrial membrane] + CDP-diacylglycerol (1-16:0, 2-16:1) [mitochondrial membrane] + 3.1141e-05 prot_C5DEG2 [cytoplasm] → phosphatidate (1-16:0, 2-16:1) [mitochondrial membrane] + CTP [mitochondrial membrane] + H+ [mitochondrial membrane]
   Genes: C5DEG2_LACTC

897. CDP-diacylglycerol synthase (1-16:1, 2-16:1), mitochondrial membrane (No1)
   CTP [mitochondrial membrane] + H+ [mitochondrial membrane] + phosphatidate (1-16:1, 2-16:1) [mitochondrial membrane] + 3.1141e-05 prot_C5DEG2 [cytoplasm] → diphosphate [mitochondrial membrane] + CDP-diacylglycerol (1-16:1, 2-16:1) [mitochondrial membrane]
   Genes: C5DEG2_LACTC

898. CDP-diacylglycerol synthase (1-16:1, 2-16:1), mitochondrial membrane (reversible) (No1)
   diphosphate [mitochondrial membrane] + CDP-diacylglycerol (1-16:1, 2-16:1) [mitochondrial membrane] + 3.1141e-05 prot_C5DEG2 [cytoplasm] → CTP [mitochondrial membrane] + H+ [mitochondrial membrane] + phosphatidate (1-16:1, 2-16:1) [mitochondrial membrane]
   Genes: C5DEG2_LACTC

899. CDP-diacylglycerol synthase (1-18:0, 2-16:1), mitochondrial membrane (No1)
   CTP [mitochondrial membrane] + H+ [mitochondrial membrane] + phosphatidate (1-18:0, 2-16:1) [mitochondrial membrane] + 3.1141e-05 prot_C5DEG2 [cytoplasm] → diphosphate [mitochondrial membrane] + CDP-diacylglycerol (1-18:0, 2-16:1) [mitochondrial membrane]
   Genes: C5DEG2_LACTC

900. CDP-diacylglycerol synthase (1-18:0, 2-16:1), mitochondrial membrane (reversible) (No1)
   diphosphate [mitochondrial membrane] + CDP-diacylglycerol (1-18:0, 2-16:1) [mitochondrial membrane] + 3.1141e-05 prot_C5DEG2 [cytoplasm] → CTP [mitochondrial membrane] + H+ [mitochondrial membrane] + phosphatidate (1-18:0, 2-16:1) [mitochondrial membrane]
   Genes: C5DEG2_LACTC

901. CDP-diacylglycerol synthase (1-18:1, 2-16:1), mitochondrial membrane (No1)
   CTP [mitochondrial membrane] + H+ [mitochondrial membrane] + phosphatidate (1-18:1, 2-16:1) [mitochondrial membrane] + 3.1141e-05 prot_C5DEG2 [cytoplasm] → diphosphate [mitochondrial membrane] + CDP-diacylglycerol (1-18:1, 2-16:1) [mitochondrial membrane]
   Genes: C5DEG2_LACTC

902. CDP-diacylglycerol synthase (1-18:1, 2-16:1), mitochondrial membrane (reversible) (No1)
   diphosphate [mitochondrial membrane] + CDP-diacylglycerol (1-18:1, 2-16:1) [mitochondrial membrane] + 3.1141e-05 prot_C5DEG2 [cytoplasm] → CTP [mitochondrial membrane] + H+ [mitochondrial membrane] + phosphatidate (1-18:1, 2-16:1) [mitochondrial membrane]
   Genes: C5DEG2_LACTC

903. CDP-diacylglycerol synthase (1-16:0, 2-18:1), mitochondrial membrane (No1)
   CTP [mitochondrial membrane] + H+ [mitochondrial membrane] + phosphatidate (1-16:0, 2-18:1) [mitochondrial membrane] + 3.1141e-05 prot_C5DEG2 [cytoplasm] → diphosphate [mitochondrial membrane] + CDP-diacylglycerol (1-16:0, 2-18:1) [mitochondrial membrane]
   Genes: C5DEG2_LACTC

904. CDP-diacylglycerol synthase (1-16:0, 2-18:1), mitochondrial membrane (reversible) (No1)
   diphosphate [mitochondrial membrane] + CDP-diacylglycerol (1-16:0, 2-18:1) [mitochondrial membrane] + 3.1141e-05 prot_C5DEG2 [cytoplasm] → CTP [mitochondrial membrane] + H+ [mitochondrial membrane] + phosphatidate (1-16:0, 2-18:1) [mitochondrial membrane]
   Genes: C5DEG2_LACTC

905. CDP-diacylglycerol synthase (1-16:1, 2-18:1), mitochondrial membrane (No1)
   CTP [mitochondrial membrane] + H+ [mitochondrial membrane] + phosphatidate (1-16:1, 2-18:1) [mitochondrial membrane] + 3.1141e-05 prot_C5DEG2 [cytoplasm] → diphosphate [mitochondrial membrane] + CDP-diacylglycerol (1-16:1, 2-18:1) [mitochondrial membrane]
   Genes: C5DEG2_LACTC

906. CDP-diacylglycerol synthase (1-16:1, 2-18:1), mitochondrial membrane (reversible) (No1)
   diphosphate [mitochondrial membrane] + CDP-diacylglycerol (1-16:1, 2-18:1) [mitochondrial membrane] + 3.1141e-05 prot_C5DEG2 [cytoplasm] → CTP [mitochondrial membrane] + H+ [mitochondrial membrane] + phosphatidate (1-16:1, 2-18:1) [mitochondrial membrane]
   Genes: C5DEG2_LACTC